1-deoxy-D-xylulose 5-phosphate biosynthesis in Pseudodonghicola xiamenensis

Class: Metabolic intermediate biosynthesis. Proteins placed by automatic annotation (unreviewed entries).

Sub-pathway: 1-deoxy-D-xylulose 5-phosphate from D-glyceraldehyde 3-phosphate and pyruvate
Step 1 of 1: 1-deoxy-D-xylulose-5-phosphate synthase (EC 2.2.1.7). Genes: dxs (GCM10010961_08710, A0A8J3MDI6)
  D-glyceraldehyde 3-phosphate + pyruvate + H(+) = 1-deoxy-D-xylulose 5-phosphate + CO2 [RHEA:12605]
